Fatty acid biosynthesis in Thermus oshimai JL-2

Class: Lipid metabolism. Proteins placed by automatic annotation (unreviewed entries).

Member: beta-ketoacyl-[acyl-carrier-protein] synthase III (EC 2.3.1.180). Genes: fabH (Theos_0673, K7QYK3)
  malonyl-[ACP] + acetyl-CoA + H(+) = 3-oxobutanoyl-[ACP] + CO2 + CoA [RHEA:12080]
Member: 3-oxoacyl-[acyl-carrier-protein] reductase (EC 1.1.1.100). Genes: Theos_0671 (K7QWC5)
  a (3R)-hydroxyacyl-[ACP] + NADP(+) = a 3-oxoacyl-[ACP] + NADPH + H(+) [RHEA:17397]
Member: beta-ketoacyl-[acyl-carrier-protein] synthase I (EC 2.3.1.41); beta-ketoacyl-[acyl-carrier-protein] synthase II (EC 2.3.1.179). Genes: Theos_0669 (K7QU85)
  a fatty acyl-[ACP] + malonyl-[ACP] + H(+) = a 3-oxoacyl-[ACP] + holo-[ACP] + CO2 [RHEA:22836]
  (9Z)-hexadecenoyl-[ACP] + malonyl-[ACP] + H(+) = 3-oxo-(11Z)-octadecenoyl-[ACP] + holo-[ACP] + CO2 [RHEA:55040]
Other members. Genes: Theos_1488 (K7QVG0), acpP (Theos_0670, K7RGN2)
